Organism: Solanum lycopersicum
Source: MapMan bin assignment (PLAZA 5.0)

Genes assigned to this bin (2):
- Solyc02g068190.1
- Solyc02g081290.4

MapMan bin: RNA processing > pre-mRNA splicing > spliceosome assembly and disassembly > RNA helicase activities > RNA helicase (Prp28)
Identifier: 16.2.7.1.3
Parent bin: RNA processing > pre-mRNA splicing > spliceosome assembly and disassembly > RNA helicase activities
